GDP-L-fucose biosynthesis II (from L-fucose)

Organism: Carica papaya
Source: PapayaCyc enzyme list, placed on PMN pathways by enzyme name (computationally predicted pathway/genome database)

Identifier: PWY-6
Synonyms: GDP-L-fucose biosynthesis (salvage pathway)
Pathway class: GDP-sugar Biosynthesis
Evidence in the reference record: author statement, experimental
References: PMID 5704313

Summary (from the reference record of this pathway):
General Information: L-Fucose is an important monosaccharide found in a diverse array of organisms. It is a carbohydrate component of bacterial lipopolysaccharides, mammalian and plant glycoproteins (such as the human antigenic glycoproteins or glycolipids of erythrocyte membranes) and various plant cell wall polysaccharides. It is found in xyloglucans and rhamnogalacturonans I and II. Fucosylation is performed by fucosyltransferases which require the activated form GDP-L-fucose (GDP-Fuc) as the donor substrate. The formation of UDP-Fuc occurs via two routes: a) a salvage pathway leading to the formation of UDP-Fuc from free L-fucose (this pathway), and b) a de novo synthesis route from GDP-D-mannose (GDP-L-fucose biosynthesis I (from GDP-D-mannose)). In plants, biosynthesis of GDP-L-fucose is thought to occur mainly through de novo synthesis. The primary role of the sugar salvage pathways is presumed to be in the recycling of sugars derived from the turnover of macromolecules such as polysaccharides, galactolipids and proteoglycans, which have sugar components. Although the presence of GDP-L-fucose pyrophosphorylase activity in sycamore cell cultures and corn roots has been suggested [PMID 5704313, 646802] no enzyme of this pathway have yet been described in plants.

Reactions in order:
1. L-fucopyranose + ATP => β-L-fucose 1-phosphate + ADP + H+ (EC 2.7.1.52; FUCOKINASE-RXN)
   enzyme: L-fucokinase, encoded by EVM.TU.SUPERCONTIG_139.7
2. H+ + β-L-fucose 1-phosphate + GTP => GDP-β-L-fucose + diphosphate (EC 2.7.7.30; 2.7.7.30-RXN)
   enzyme: GDP-L-fucose pyrophosphorylase, encoded by EVM.TU.SUPERCONTIG_139.7

Genes (1): EVM.TU.SUPERCONTIG_139.7
